One subsystem of EMBL GEMs Alkaliflexus imshenetskii DSM 15055 Z 7010, a genome-scale metabolic model of Alkaliflexus imshenetskii DSM 15055 Z 7010: 6 reactions and 3 genes.
The model file names no subsystems; reactions are grouped by the subsystem or pathway that their identifiers have in BiGG, VMH, KEGG or MetaCyc, so a group may be only a fragment of its pathway.

1. Alpha-glucuronidase, de-branching xylan
   H2O + Xylan (4 backbone units, 1 glcur side chain) <-> D-Glucuronate + Xylotetraose  (cytosol)

2. Exo-xylosidase
   3 H2O + Xylotetraose <-> 4 D-Xylose  (cytosol)
   Genes: WP_026473592.1

3. Exo-xylosidase
   2 H2O + Xylotriose <-> 3 D-Xylose  (cytosol)
   Genes: WP_026473592.1

4. Exo-xylosidase
   H2O + Xylobiose <-> 2 D-Xylose  (cytosol)
   Genes: WP_026473592.1

5. Xylanase (endo-acting) (extracellular)
   H2O + Xylan (12 backbone units, 3 glcur side chain) -> Xylan (4 backbone units, 1 glcur side chain) + Xylan (8 backbone units, 2 glcur side chain)  (extracellular space)
   Genes: WP_026473379.1 or WP_026474741.1

6. Xylanase (endo-acting) (extracellular)
   H2O + Xylan (8 backbone units, 2 glcur side chain) -> 2 Xylan (4 backbone units, 1 glcur side chain)  (extracellular space)
   Genes: WP_026473379.1 or WP_026474741.1

Subsystem: Xylan Metabolism